# Nucleotide excision repair - Streptococcus intermedius JTH08
KEGG pathway sie03420
Organism: Streptococcus intermedius JTH08 (Prokaryotes > Bacteria > Bacilli > Streptococcus)
Derived from the reference map by orthology, which does not show that the pathway is active here.
Class: Genetic Information Processing > Replication and repair

Nucleotide excision repair (NER) is a mechanism to recognize and repair bulky DNA damage caused by compounds, environmental carcinogens, and exposure to UV-light. In humans hereditary defects in the NER pathway are linked to at least three diseases: xeroderma pigmentosum (XP), Cockayne syndrome (CS), and trichothiodystrophy (TTD). The repair of damaged DNA involves at least 30 polypeptides within two different sub-pathways of NER known as transcription-coupled repair (TCR-NER) and global genome repair (GGR-NER). TCR refers to the expedited repair of lesions located in the actively transcribed strand of genes by RNA polymerase II (RNAP II). In GGR-NER the first step of damage recognition involves XPC-hHR23B complex together with XPE complex (in prokaryotes, uvrAB complex). The following steps of GGR-NER and TCR-NER are similar.

Genes:
trcF (SCIM_0006): transcription-repair coupling factor [K03723; EC 5.6.2.4]
uvrA (SCIM_0263): excinuclease ATPase subunitA [K03701]
uvrB (SCIM_0719): excinuclease ABC subunit B [K03702]
uvrC (SCIM_0591): excinuclease complex nuclease subunit C [K03703]
pcrA (SCIM_1060): ATP-dependent DNA helicase [K03657; EC 5.6.2.4]
polA (SCIM_1562): DNA polymerase I [K02335; EC 2.7.7.7]
ligA (SCIM_0894): DNA ligase [K01972; EC 6.5.1.2]
